Pathway: Valine, leucine and isoleucine degradation - Shouchella clausii
KEGG pathway bcl00280
Organism: Shouchella clausii (Prokaryotes > Bacteria > Bacilli > Shouchella)
The steps and any description are KEGG's general ones. This genome's genes are matched to them by orthology.
Class: Metabolism > Amino acid metabolism

## Leucine degradation, leucine => acetoacetate + acetyl-CoA (module M00036, partly present)
(1) L-Leucine <=> 4-Methyl-2-oxopentanoate. L-Leucine + 2-Oxoglutarate <=> 4-Methyl-2-oxopentanoate + L-Glutamate (R01090, EC 2.6.1.42). Catalysed by branched-chain amino acid aminotransferase: ABC1931.
(2) 4-Methyl-2-oxopentanoate + Enzyme N6-(lipoyl)lysine => [Dihydrolipoyllysine-residue (2-methylpropanoyl)transferase] S-(3-methylbutanoyl)dihydrolipoyllysine. 4-Methyl-2-oxopentanoate + Thiamin diphosphate <=> 3-Methyl-1-hydroxybutyl-ThPP + CO2 (R07601, EC 1.2.4.4). Catalysed by 2-oxoisovalerate dehydrogenase E1 component subunit alpha: bkdA1 (ABC2451); 2-oxoisovalerate dehydrogenase E1 component subunit beta: bkdA2 (ABC2450). Then: 3-Methyl-1-hydroxybutyl-ThPP + Enzyme N6-(lipoyl)lysine <=> [Dihydrolipoyllysine-residue (2-methylpropanoyl)transferase] S-(3-methylbutanoyl)dihydrolipoyllysine + Thiamin diphosphate (R07602, EC 1.2.4.4). Catalysed by 2-oxoisovalerate dehydrogenase E1 component subunit alpha: bkdA1; 2-oxoisovalerate dehydrogenase E1 component subunit beta: bkdA2.
(3) [Dihydrolipoyllysine-residue (2-methylpropanoyl)transferase] S-(3-methylbutanoyl)dihydrolipoyllysine => 3-Methylbutanoyl-CoA + Enzyme N6-(dihydrolipoyl)lysine. 3-Methylbutanoyl-CoA + Enzyme N6-(dihydrolipoyl)lysine <=> CoA + [Dihydrolipoyllysine-residue (2-methylpropanoyl)transferase] S-(3-methylbutanoyl)dihydrolipoyllysine (R04097, EC 2.3.1.168). Catalysed by 2-oxoisovalerate dehydrogenase E2 component (dihydrolipoyl transacylase): bkdB (ABC2449).
(4) Enzyme N6-(dihydrolipoyl)lysine => Enzyme N6-(lipoyl)lysine. Enzyme N6-(dihydrolipoyl)lysine + NAD+ <=> Enzyme N6-(lipoyl)lysine + NADH + H+ (R07618, EC 1.8.1.4). Catalysed by dihydrolipoyl dehydrogenase: pdhD (ABC2417), lpd (ABC2452), acoL (ABC2787).
(5) From the product of step 3: 3-Methylbutanoyl-CoA => 3-Methylcrotonyl-CoA. Reaction R04095. No gene is listed for this step.
(6) 3-Methylcrotonyl-CoA => 3-Methylglutaconyl-CoA. Reaction R04138. No gene is listed for this step.
(7) 3-Methylglutaconyl-CoA <=> (S)-3-Hydroxy-3-methylglutaryl-CoA. Reaction R02085. No gene is listed for this step.
(8) (S)-3-Hydroxy-3-methylglutaryl-CoA => Acetoacetate. (S)-3-Hydroxy-3-methylglutaryl-CoA <=> Acetyl-CoA + Acetoacetate (R01360, EC 4.1.3.4). Catalysed by hydroxymethylglutaryl-CoA lyase: ABC0547.

## Further reactions
Propanoyl-CoA => (S)-Methylmalonyl-CoA. ATP + Propanoyl-CoA + HCO3- <=> ADP + Orthophosphate + (S)-Methylmalonyl-CoA (R01859, EC 6.4.1.3). Catalysed by propionyl-CoA carboxylase beta subunit: ABC2572.
(S)-Methylmalonyl-CoA <=> (R)-Methylmalonyl-CoA. (R)-Methylmalonyl-CoA <=> (S)-Methylmalonyl-CoA (R02765, EC 5.1.99.1). Catalysed by methylmalonyl-CoA/ethylmalonyl-CoA epimerase: ABC1752.
L-Leucine <=> 4-Methyl-2-oxopentanoate. L-Leucine + H2O + NAD+ <=> 4-Methyl-2-oxopentanoate + Ammonia + NADH + H+ (R01088, EC 1.4.1.9). Catalysed by leucine dehydrogenase: bcd (ABC2453).
3-Methyl-2-oxobutanoic acid + Thiamin diphosphate => 2-Methyl-1-hydroxypropyl-ThPP. 3-Methyl-2-oxobutanoic acid + Thiamin diphosphate <=> 2-Methyl-1-hydroxypropyl-ThPP + CO2 (R07599, EC 1.2.4.4). Catalysed by 2-oxoisovalerate dehydrogenase E1 component subunit alpha: bkdA1; 2-oxoisovalerate dehydrogenase E1 component subunit beta: bkdA2.
2-Methyl-1-hydroxypropyl-ThPP + Enzyme N6-(lipoyl)lysine <=> [Dihydrolipoyllysine-residue (2-methylpropanoyl)transferase] S-(2-methylpropanoyl)dihydrolipoyllysine + Thiamin diphosphate (R07600, EC 1.2.4.4). Catalysed by 2-oxoisovalerate dehydrogenase E1 component subunit alpha: bkdA1; 2-oxoisovalerate dehydrogenase E1 component subunit beta: bkdA2.
(S)-3-Methyl-2-oxopentanoic acid + Thiamin diphosphate => 2-Methyl-1-hydroxybutyl-ThPP. (S)-3-Methyl-2-oxopentanoic acid + Thiamin diphosphate <=> 2-Methyl-1-hydroxybutyl-ThPP + CO2 (R07603, EC 1.2.4.4). Catalysed by 2-oxoisovalerate dehydrogenase E1 component subunit alpha: bkdA1; 2-oxoisovalerate dehydrogenase E1 component subunit beta: bkdA2.
Enzyme N6-(lipoyl)lysine + 2-Methyl-1-hydroxybutyl-ThPP => [Dihydrolipoyllysine-residue (2-methylpropanoyl)transferase] S-(2-methylbutanoyl)dihydrolipoyllysine + Thiamin diphosphate. 2-Methyl-1-hydroxybutyl-ThPP + Enzyme N6-(lipoyl)lysine <=> [Dihydrolipoyllysine-residue (2-methylpropanoyl)transferase] S-(2-methylbutanoyl)dihydrolipoyllysine + Thiamin diphosphate (R07604, EC 1.2.4.4). Catalysed by 2-oxoisovalerate dehydrogenase E1 component subunit alpha: bkdA1; 2-oxoisovalerate dehydrogenase E1 component subunit beta: bkdA2.
[Dihydrolipoyllysine-residue (2-methylpropanoyl)transferase] S-(2-methylbutanoyl)dihydrolipoyllysine => (S)-2-Methylbutanoyl-CoA + Enzyme N6-(dihydrolipoyl)lysine. (S)-2-Methylbutanoyl-CoA + Enzyme N6-(dihydrolipoyl)lysine <=> CoA + [Dihydrolipoyllysine-residue (2-methylpropanoyl)transferase] S-(2-methylbutanoyl)dihydrolipoyllysine (R03174, EC 2.3.1.168). Catalysed by 2-oxoisovalerate dehydrogenase E2 component (dihydrolipoyl transacylase): bkdB.
2-Methylacetoacetyl-CoA => Propanoyl-CoA + Acetyl-CoA. Propanoyl-CoA + Acetyl-CoA <=> CoA + 2-Methylacetoacetyl-CoA (R00927, EC 2.3.1.16). Catalysed by acetyl-CoA acyltransferase: ABC2989.
Acetyl-CoA <=> Acetoacetyl-CoA. 2 Acetyl-CoA <=> CoA + Acetoacetyl-CoA (R00238, EC 2.3.1.16, 2.3.1.9). Catalysed by acetyl-CoA C-acetyltransferase: ABC0345, ABC3617, mmgA (ABC3891); acetyl-CoA acyltransferase: ABC2989.
[Dihydrolipoyllysine-residue (2-methylpropanoyl)transferase] S-(2-methylpropanoyl)dihydrolipoyllysine => 2-Methylpropanoyl-CoA + Enzyme N6-(dihydrolipoyl)lysine. 2-Methylpropanoyl-CoA + Enzyme N6-(dihydrolipoyl)lysine <=> CoA + [Dihydrolipoyllysine-residue (2-methylpropanoyl)transferase] S-(2-methylpropanoyl)dihydrolipoyllysine (R02662, EC 2.3.1.168). Catalysed by 2-oxoisovalerate dehydrogenase E2 component (dihydrolipoyl transacylase): bkdB.
(S)-3-Hydroxyisobutyrate <=> (S)-Methylmalonate semialdehyde. (S)-3-Hydroxyisobutyrate + NAD+ <=> (S)-Methylmalonate semialdehyde + NADH + H+ (R05066, EC 1.1.1.31). Catalysed by 3-hydroxyisobutyrate dehydrogenase: ABC1808.
(S)-Methylmalonate semialdehyde => Methylmalonate. (S)-Methylmalonate semialdehyde + NAD+ + H2O <=> Methylmalonate + NADH + H+ (R03869, EC 1.2.1.3). Catalysed by aldehyde dehydrogenase (NAD+): dhaS (ABC0047), ABC1279.
Acetoacetate <=> Acetoacetyl-CoA. Succinyl-CoA + Acetoacetate <=> Succinate + Acetoacetyl-CoA (R00410, EC 2.8.3.5). Catalysed by 3-oxoacid CoA-transferase subunit A: scoA (ABC4025); 3-oxoacid CoA-transferase subunit B: scoE (ABC4024).
L-Valine <=> 3-Methyl-2-oxobutanoic acid. L-Valine + 2-Oxoglutarate <=> 3-Methyl-2-oxobutanoic acid + L-Glutamate (R01214, EC 2.6.1.42). Catalysed by branched-chain amino acid aminotransferase: ABC1931.
L-Valine <=> 3-Methyl-2-oxobutanoic acid. L-Valine + H2O + NAD+ <=> 3-Methyl-2-oxobutanoic acid + Ammonia + NADH + H+ (R01434, EC 1.4.1.9). Catalysed by leucine dehydrogenase: bcd.
2-Methyl-3-oxopropanoate => Propanoyl-CoA. 2-Methyl-3-oxopropanoate + CoA + NAD+ <=> Propanoyl-CoA + CO2 + NADH + H+ (R00922, EC 1.2.1.27). Catalysed by malonate-semialdehyde dehydrogenase (acetylating) / methylmalonate-semialdehyde dehydrogenase: iolA (ABC0422), ABC1809.
L-Isoleucine <=> (S)-3-Methyl-2-oxopentanoic acid. L-Isoleucine + 2-Oxoglutarate <=> (S)-3-Methyl-2-oxopentanoic acid + L-Glutamate (R02199, EC 2.6.1.42). Catalysed by branched-chain amino acid aminotransferase: ABC1931.

## Compounds on the reference map, across all species
Acetyl-CoA; Thiamin diphosphate; Succinyl-CoA; Propanoyl-CoA; L-Leucine; 3-Methyl-2-oxobutanoic acid; Acetoacetate; L-Valine; 4-Methyl-2-oxopentanoate; Acetoacetyl-CoA; 2-Methyl-3-oxopropanoate; (S)-3-Hydroxy-3-methylglutaryl-CoA; L-Isoleucine; 2-Methylpropanoyl-CoA; (S)-3-Methyl-2-oxopentanoic acid; (S)-Methylmalonyl-CoA; (R)-3-Amino-2-methylpropanoate; (R)-Methylmalonyl-CoA; Methylmalonate; 3-Methylbutanoyl-CoA; 3-Methylcrotonyl-CoA; 3-Methylglutaconyl-CoA; L-3-Aminoisobutanoate; 2-Methylacetoacetyl-CoA; 2-Methylbut-2-enoyl-CoA; 2-Methylprop-2-enoyl-CoA; (2S,3S)-3-Hydroxy-2-methylbutanoyl-CoA; Branched chain fatty acid; 3-Hydroxyisovaleryl-CoA; (S)-3-Hydroxyisobutyryl-CoA; (S)-3-Hydroxyisobutyrate; (S)-Methylmalonate semialdehyde; Enzyme N6-(lipoyl)lysine; Enzyme N6-(dihydrolipoyl)lysine; 3-Methyl-1-hydroxybutyl-ThPP; [Dihydrolipoyllysine-residue (2-methylpropanoyl)transferase] S-(3-methylbutanoyl)dihydrolipoyllysine; 2-Methyl-1-hydroxypropyl-ThPP; [Dihydrolipoyllysine-residue (2-methylpropanoyl)transferase] S-(2-methylpropanoyl)dihydrolipoyllysine; 2-Methyl-1-hydroxybutyl-ThPP; [Dihydrolipoyllysine-residue (2-methylpropanoyl)transferase] S-(2-methylbutanoyl)dihydrolipoyllysine; (S)-2-Methylbutanoyl-CoA; 3-Hydroxyisovalerate

## Related pathways
Citrate cycle (TCA cycle); Pyrimidine metabolism; Valine, leucine and isoleucine biosynthesis; Propanoate metabolism; Terpenoid backbone biosynthesis
